Vesicle trafficking > post-Golgi trafficking > vesicle tethering > TRAPP-II complex-specific components > component TRS130/CLUB
Aegilops tauschii, MapMan bin assignment (PLAZA 5.0)

Identifier: 22.3.4.6.2
Parent bin: Vesicle trafficking > post-Golgi trafficking > vesicle tethering > TRAPP-II complex-specific components

Genes assigned to this bin (1):
- AET5Gv20247800
